Tyrosine metabolism - Devosia oryziradicis
KEGG pathway doy00350
Organism: Devosia oryziradicis (Prokaryotes > Bacteria > Alphaproteobacteria > Devosia)
Derived from the reference map by orthology, which does not show that the pathway is active here.
Class: Metabolism > Amino acid metabolism

Reactions:
* L-Tyrosine <=> 3-(4-Hydroxyphenyl)pyruvate. L-Tyrosine + 2-Oxoglutarate <=> 3-(4-Hydroxyphenyl)pyruvate + L-Glutamate (R00734, EC 2.6.1.1, 2.6.1.9). Catalysed by aspartate aminotransferase: JI749_08690; aspartate aminotransferase: JI749_16520; histidinol-phosphate aminotransferase: JI749_04280, JI749_09430.
* 4-Fumarylacetoacetate => Acetoacetate + Fumarate. Acetoacetate + Fumarate <=> 4-Fumarylacetoacetate + H2O (R01364, EC 3.7.1.2). Catalysed by fumarylacetoacetate (FAA) hydrolase: JI749_14545.
* 3-Fumarylpyruvate => Pyruvate + Fumarate. 3-Fumarylpyruvate + H2O <=> Fumarate + Pyruvate (R01085, EC 3.7.1.20). Catalysed by fumarylpyruvate hydrolase: JI749_03910.
* Succinate semialdehyde => Succinate. Succinate semialdehyde + NAD+ + H2O <=> Succinate + NADH + H+ (R00713, EC 1.2.1.16). Catalysed by succinate-semialdehyde dehydrogenase / glutarate-semialdehyde dehydrogenase: JI749_14770.
* Succinate semialdehyde => Succinate. Succinate semialdehyde + NADP+ + H2O <=> Succinate + NADPH + H+ (R00714, EC 1.2.1.16, 1.2.1.79). Catalysed by succinate-semialdehyde dehydrogenase / glutarate-semialdehyde dehydrogenase: JI749_14770.
* 3,4-Dihydroxyphenylethyleneglycol <=> 3,4-Dihydroxymandelaldehyde. 3,4-Dihydroxyphenylethyleneglycol + NAD+ <=> 3,4-Dihydroxymandelaldehyde + NADH + H+ (R04880, EC 1.1.1.1). Catalysed by alcohol dehydrogenase: JI749_10250; S-(hydroxymethyl)glutathione dehydrogenase / alcohol dehydrogenase: JI749_10530.
